Folate Metabolism in Bordetella parapertussis Bpp5
Subsystem of EMBL GEMs Bordetella parapertussis Bpp5, a genome-scale metabolic model of Bordetella parapertussis Bpp5. It holds 14 reactions and 14 genes.
The model file names no subsystems; reactions are grouped by the subsystem or pathway that their identifiers have in BiGG, VMH, KEGG or MetaCyc, so a group may be only a fragment of its pathway.

- Glycolaldehyde + H2O + NAD+ -> Glycolate + 2 H+ + NADH in the cytosol. Glycolaldehyde dehydrogenase (EC 1.2.1.21), encoded by YP_006898223.1.
- ATP + 2 Amino 4 hydroxy 6 hydroxymethyl 7 8 dihydropteridine -> AMP + H+ + 2 Amino 4 hydroxy 6 hydroxymethyl 7 8 dihydropteridine diphosphate in the cytosol. 2-amino-4-hydroxy-6-hydroxymethyldihydropteridine diphosphokinase, encoded by YP_006895042.1.
- 4-Aminobenzoate + 2 Amino 4 hydroxy 6 hydroxymethyl 7 8 dihydropteridine diphosphate -> Dihydropteroate + Diphosphate in the cytosol. Dihydropteroate synthase (EC 2.5.1.15), encoded by YP_006895216.1.
- 7,8-Dihydrofolate + NADP+ <-> NADPH + Folate in the cytosol. Dihydrofolate reductase, encoded by YP_006894835.1.
- NADPH + Folate -> 7,8-Dihydrofolate + NADP+ in the cytosol. Folate reductase (EC 1.5.1.3), encoded by YP_006894835.1.
- 5-Formyltetrahydrofolate + H+ -> H2O + 5,10-Methenyltetrahydrofolate in the cytosol. Aminomethyltransferase (EC 2.1.2.10), encoded by YP_006894284.1.
- H2O + 5,10-Methenyltetrahydrofolate <-> 10-Formyltetrahydrofolate + H+ in the cytosol. Methenyltetrahydrofolate cyclohydrolase (EC 3.5.4.9), encoded by YP_006896296.1.
- 10-Formyltetrahydrofolate + H2O -> Formate + H+ + 5,6,7,8-Tetrahydrofolate in the cytosol. Formyltetrahydrofolate deformylase (EC 3.5.1.10), encoded by YP_006895061.1.
- Glycine + NAD+ + 5,6,7,8-Tetrahydrofolate -> CO2 + 5,10-Methylenetetrahydrofolate + NADH + Ammonium in the cytosol. Glycine Cleavage System (EC 2.1.2.10), encoded by YP_006894821.1 and YP_006894822.1 and YP_006894823.1 and YP_006896990.1.
- 5,10-Methylenetetrahydrofolate + NADP+ <-> 5,10-Methenyltetrahydrofolate + NADPH in the cytosol. Methylenetetrahydrofolate dehydrogenase (NADP) (EC 1.5.1.5), encoded by YP_006896296.1.
- H2O + 5,10-Methenyltetrahydrofolate -> 5-Formyltetrahydrofolate + H+ in the cytosol. Tetrahydrofolate aminomethyltransferase (EC 2.1.2.10), encoded by YP_006897698.1.
- 5-Formyltetrahydrofolate + L-Glutamate + H+ -> 5,6,7,8-Tetrahydrofolate + N-Formyl-L-glutamate in the cytosol. 5-Formyltetrahydrofolate (EC 2.1.2.5), no gene assigned.
- 5,10-Methylenetetrahydrofolate + NAD+ -> 5,10-Methenyltetrahydrofolate + NADH in the cytosol. Methylenetetrahydrofolate dehydrogenase  NAD (EC 1.5.1.15), encoded by YP_006896718.1.
- 2 H+ + 5,10-Methylenetetrahydrofolate + NADPH -> 5-Methyltetrahydrofolate + NADP+ in the cytosol. 5 10 methylenetetrahydrofolatereductase  NADPH (EC 1.5.1.20), encoded by YP_006894280.1.